A KEGG organism pathway
Organism: Bradyrhizobium guangdongense (Prokaryotes > Bacteria > Alphaproteobacteria > Bradyrhizobium)
Genes are placed on KEGG's reference pathway by orthology. The organism may not use every step.

Interactions and regulation (reference wiring, genes placed by orthology)
* Key: -> activation, -| inhibition, => induced expression, =| repressed expression, --- binding, -+- dissociation, ..> indirect effect, -/- lost interaction, ... state change.
* X265_18185 [iscS] -> X265_28250 [TST]/X265_09750 [TST]/X265_14980 [TST]
* X265_18185 [iscS] -> X265_29615 [tusA]
* moaD --- X265_00310 [moeB]/X265_39050 [moeB]
* moaD -> X265_31690 [MOCS2B]
* X265_18185 [iscS] -> X265_00310 [moeB]/X265_39050 [moeB]

Genes
* X265_18185: cysteine desulfurase [K04487; EC 2.8.1.7]
* X265_28250: sulfurtransferase [K01011; EC 2.8.1.1, 2.8.1.2]
* X265_09750: 3-mercaptopyruvate sulfurtransferase [K01011; EC 2.8.1.1, 2.8.1.2]
* X265_14980: sulfurtransferase [K01011; EC 2.8.1.1, 2.8.1.2]
* X265_29615: sulfurtransferase TusA family protein [K04085; EC 2.8.1.-]
* X265_08115: tRNA 2-thiouridine(34) synthase MnmA [K00566; EC 2.8.1.13]
* X265_31690: molybdenum cofactor biosynthesis protein MoaE [K03635; EC 2.8.1.12]
* X265_24560: GTP 3',8-cyclase MoaA [K03639; EC 4.1.99.22]
* moaD (X265_31685): molybdopterin converting factor subunit 1 [K03636]
* X265_00310: adenylyltransferase [K21029; EC 2.7.7.80]
* X265_39050: hypothetical protein [K21029; EC 2.7.7.80]
* moaC (X265_20620): cyclic pyranopterin monophosphate synthase MoaC [K03637; EC 4.6.1.17]
* moaB (X265_28495): molybdenum cofactor biosynthesis protein B [K03638; EC 2.7.7.75]
* thiS (X265_09935): thiamine biosynthesis protein ThiS [K03154]

Name of this pathway: Sulfur relay system - Bradyrhizobium guangdongense
KEGG pathway bgq04122
Class: Genetic Information Processing > Folding, sorting and degradation
